MapMan bin: Protein translocation > nucleus > nuclear pore complex (NPC) > outer ring
Species: Spirodela polyrhiza
Database: MapMan bin assignment (MapMan store resource 545)
Identifier: 23.5.1.1
Parent bin: Protein translocation > nucleus > nuclear pore complex (NPC)
Child terms with annotated genes: Protein translocation > nucleus > nuclear pore complex (NPC) > outer ring > scaffold nucleoporin (NUP160) (1); Protein translocation > nucleus > nuclear pore complex (NPC) > outer ring > scaffold nucleoporin (ELYS) (1); Protein translocation > nucleus > nuclear pore complex (NPC) > outer ring > scaffold nucleoporin (NUP107) (1); Protein translocation > nucleus > nuclear pore complex (NPC) > outer ring > scaffold nucleoporin (NUP133) (1); Protein translocation > nucleus > nuclear pore complex (NPC) > outer ring > scaffold nucleoporin (NUP96/MOS3) (1); Protein translocation > nucleus > nuclear pore complex (NPC) > outer ring > scaffold nucleoporin (NUP75/85) (1); Protein translocation > nucleus > nuclear pore complex (NPC) > outer ring > scaffold nucleoporin (NUP43) (1); Protein translocation > nucleus > nuclear pore complex (NPC) > outer ring > scaffold nucleoporin (SEH1) (1); Protein translocation > nucleus > nuclear pore complex (NPC) > outer ring > scaffold nucleoporin (ALADIN) (1); Protein translocation > nucleus > nuclear pore complex (NPC) > outer ring > scaffold nucleoporin (RAE1) (1)

Protein translocation > nucleus > nuclear pore complex (NPC) > outer ring > scaffold nucleoporin (NUP160) (1):
spipo1g0111000

Protein translocation > nucleus > nuclear pore complex (NPC) > outer ring > scaffold nucleoporin (ELYS) (1):
spipo10g0041000

Protein translocation > nucleus > nuclear pore complex (NPC) > outer ring > scaffold nucleoporin (NUP107) (1):
- spipo0g0032300

Protein translocation > nucleus > nuclear pore complex (NPC) > outer ring > scaffold nucleoporin (NUP133) (1):
spipo24g0011500

Protein translocation > nucleus > nuclear pore complex (NPC) > outer ring > scaffold nucleoporin (NUP96/MOS3) (1):
spipo15g0011000

Protein translocation > nucleus > nuclear pore complex (NPC) > outer ring > scaffold nucleoporin (NUP75/85) (1):
spipo8g0040900

Protein translocation > nucleus > nuclear pore complex (NPC) > outer ring > scaffold nucleoporin (NUP43) (1):
spipo28g0013400

Protein translocation > nucleus > nuclear pore complex (NPC) > outer ring > scaffold nucleoporin (SEH1) (1):
spipo26g0015100

Protein translocation > nucleus > nuclear pore complex (NPC) > outer ring > scaffold nucleoporin (ALADIN) (1):
- spipo6g0054400

Protein translocation > nucleus > nuclear pore complex (NPC) > outer ring > scaffold nucleoporin (RAE1) (1):
- spipo15g0006000
